Glycolysis / Gluconeogenesis in Oleibacter marinus DSM 24913
Subsystem of EMBL GEMs Oleibacter marinus DSM 24913, a genome-scale metabolic model of Oleibacter marinus DSM 24913. It holds 14 reactions and 17 genes.
The model file names no subsystems; reactions are grouped by the subsystem or pathway that their identifiers have in BiGG, VMH, KEGG or MetaCyc, so a group may be only a fragment of its pathway.

- Ethanol + NADP+ <-> Acetaldehyde + H+ + NADPH in the cytosol. Alcohol dehydrogenase (ethanol, NADP) (EC 1.1.1.1, 1.1.1.184, 1.1.1.2), encoded by WP_076514672.1 or WP_076515735.1.
- D-Glycerate 2-phosphate <-> H2O + Phosphoenolpyruvate in the cytosol. Enolase (EC 4.2.1.11), encoded by WP_076516455.1.
- ADP + H+ + Phosphoenolpyruvate -> ATP + Pyruvate in the cytosol. Pyruvate kinase (EC 2.7.1.40), encoded by WP_076514850.1.
- CoA + NAD+ + Pyruvate -> Acetyl-CoA + CO2 + NADH in the cytosol. Pyruvate dehydrogenase (EC 2.3.1.12), encoded by WP_076514765.1 and WP_076515121.1 and WP_076515122.1.
- ATP + H2O + Pyruvate -> AMP + 2 H+ + Phosphoenolpyruvate + Phosphate in the cytosol. Phosphoenolpyruvate synthase (EC 2.7.9.2), encoded by WP_076514834.1.
- D-Fructose 1,6-bisphosphate <-> Dihydroxyacetone phosphate + Glyceraldehyde 3-phosphate in the cytosol. Fructose-bisphosphate aldolase (EC 4.1.2.13), encoded by WP_068438134.1.
- Dihydroxyacetone phosphate <-> Glyceraldehyde 3-phosphate in the cytosol. Triose-phosphate isomerase (EC 5.3.1.1), encoded by WP_076513466.1.
- D-Fructose 6-phosphate <-> Dihydroxyacetone + Glyceraldehyde 3-phosphate in the cytosol. Fructose 6-phosphate aldolase (EC 4.1.2), no gene assigned.
- Glyceraldehyde 3-phosphate + NAD+ + Phosphate <-> 3-Phospho-D-glyceroyl phosphate + H+ + NADH in the cytosol. Glyceraldehyde-3-phosphate dehydrogenase (EC 1.2.1.59), encoded by WP_076516182.1.
- 3-Phospho-D-glycerate + ATP <-> 3-Phospho-D-glyceroyl phosphate + ADP in the cytosol. Phosphoglycerate kinase (EC 2.7.2.3), encoded by WP_076517430.1.
- D-Fructose 1,6-bisphosphate + H2O -> D-Fructose 6-phosphate + Phosphate in the cytosol. Fructose-bisphosphatase (EC 3.1.3.11), encoded by WP_076515375.1.
- D-Glucose 6-phosphate <-> D-Fructose 6-phosphate in the cytosol. Glucose-6-phosphate isomerase (EC 5.3.1.9), encoded by WP_076516571.1.
- GTP + Oxaloacetate -> CO2 + GDP + Phosphoenolpyruvate in the cytosol. PEPCK re (EC 4.1.1.32), encoded by WP_076514545.1.
- D-Glycerate 2-phosphate <-> 3-Phospho-D-glycerate in the cytosol. Phosphoglycerate mutase (EC 5.4.2.12), encoded by WP_076514769.1 or WP_076516616.1.

Genes: WP_076514672.1, WP_076515735.1, WP_076516455.1, WP_068438134.1, WP_076515375.1, WP_076516182.1, WP_076514765.1, WP_076515121.1, WP_076515122.1, WP_076514545.1, WP_076516571.1, WP_076517430.1, WP_076514769.1, WP_076516616.1, WP_076514834.1, WP_076514850.1, WP_076513466.1